Organism: Triticum aestivum. Proteins placed by automatic annotation (unreviewed entries).

Sub-pathway: isopentenyl diphosphate from (R)-mevalonate
Step 1 of 3: mevalonate kinase (EC 2.7.1.36). Genes: L7PDR5, L7PEH7, LOC101290664 (A0A1D6RNX3), LOC123191075 (A0A3B6B9F9), LOC123047441 (A0A3B6CGR6)
  (R)-mevalonate + ATP = (R)-5-phosphomevalonate + ADP + H(+) [RHEA:17065]

Not placed at a step:
Other members. Genes: LOC123092741 (A0A3B6HPZ1), TraesCS4B02G221900 (A0A3B6IVA1), LOC123098036 (A0A3B6JJA3), TraesCS6A02G071400 (A0A3B6NKR6), LOC123135892 (A0A3B6PI96)

Pathway: isopentenyl diphosphate biosynthesis via mevalonate pathway (isoprenoid biosynthesis) in Triticum aestivum.
